Protein glycosylation in Schizosaccharomyces cryophilus OY26

Class: Protein modification. Proteins placed by automatic annotation (unreviewed entries).

Member: UDP-N-acetylglucosamine--dolichyl-phosphate N-acetylglucosaminephosphotransferase (EC 2.7.8.15). Genes: SPOG_02827 (S9XJS1)
  a di-trans,poly-cis-dolichyl phosphate + UDP-N-acetyl-alpha-D-glucosamine = an N-acetyl-alpha-D-glucosaminyl-diphospho-di-trans,poly-cis-dolichol + UMP [RHEA:13289]
Member: dolichyl-phosphate-mannose--protein mannosyltransferase (EC 2.4.1.109). Genes: SPOG_00621 (S9XAT5), SPOG_00461 (S9XE36)
  a di-trans,poly-cis-dolichyl beta-D-mannosyl phosphate + L-seryl-[protein] = 3-O-(alpha-D-mannosyl)-L-seryl-[protein] + a di-trans,poly-cis-dolichyl phosphate + H(+) [RHEA:17377]
  a di-trans,poly-cis-dolichyl beta-D-mannosyl phosphate + L-threonyl-[protein] = 3-O-(alpha-D-mannosyl)-L-threonyl-[protein] + a di-trans,poly-cis-dolichyl phosphate + H(+) [RHEA:53396]
Member: dolichyl-phosphate beta-D-mannosyltransferase (EC 2.4.1.83). Genes: SPOG_03848 (S9W689)
  a di-trans,poly-cis-dolichyl phosphate + GDP-alpha-D-mannose = a di-trans,poly-cis-dolichyl beta-D-mannosyl phosphate + GDP [RHEA:21184]
Member: dolichyl-diphosphooligosaccharide--protein glycotransferase (EC 2.4.99.18). Genes: SPOG_03680 (S9XHI6)
  a di-trans,poly-cis-dolichyl diphosphooligosaccharide + L-asparaginyl-[protein] = N(4)-(oligosaccharide-(1->4)-N-acetyl-beta-D-glucosaminyl-(1->4)-N-acetyl-beta-D-glucosaminyl)-L-asparaginyl-[protein] + a di-trans,poly-cis-dolichyl diphosphate + H(+) [RHEA:22980]
Member: GDP-Man:Man2GlcNAc2-PP-dolichol alpha-1,6-mannosyltransferase (EC 2.4.1.257); GDP-Man:Man1GlcNAc2-PP-dolichol alpha-1,3-mannosyltransferase (EC 2.4.1.132). Genes: SPOG_04428 (S9VMM8)
  an alpha-D-Man-(1->3)-beta-D-Man-(1->4)-beta-D-GlcNAc-(1->4)-alpha-D-GlcNAc-diphospho-di-trans,poly-cis-dolichol + GDP-alpha-D-mannose = an alpha-D-Man-(1->3)-[alpha-D-Man-(1->6)]-beta-D-Man-(1->4)-beta-D-GlcNAc-(1->4)-alpha-D-GlcNAc-diphospho-di-trans,poly-cis-dolichol + GDP + H(+) [RHEA:29519]
  a beta-D-Man-(1->4)-beta-D-GlcNAc-(1->4)-alpha-D-GlcNAc-diphospho-di-trans,poly-cis-dolichol + GDP-alpha-D-mannose = an alpha-D-Man-(1->3)-beta-D-Man-(1->4)-beta-D-GlcNAc-(1->4)-alpha-D-GlcNAc-diphospho-di-trans,poly-cis-dolichol + GDP + H(+) [RHEA:29515]
Member: GDP-Man:Man3GlcNAc2-PP-dolichol alpha-1,2-mannosyltransferase (EC 2.4.1.131). Genes: SPOG_00021 (S9W0L3)
  an alpha-D-Man-(1->3)-[alpha-D-Man-(1->6)]-beta-D-Man-(1->4)-beta-D-GlcNAc-(1->4)-alpha-D-GlcNAc-diphospho-di-trans,poly-cis-dolichol + 2 GDP-alpha-D-mannose = an alpha-D-Man-(1->2)-alpha-D-Man-(1->2)-alpha-D-Man-(1->3)-[alpha-D-Man-(1->6)]-beta-D-Man-(1->4)-beta-D-GlcNAc-(1->4)-alpha-D-GlcNAc-diphospho-di-trans,poly-cis-dolichol + 2 GDP + 2 H(+) [RHEA:29523]
Member: dolichyl-P-Man:Man5GlcNAc2-PP-dolichol alpha-1,3-mannosyltransferase (EC 2.4.1.258). Genes: SPOG_01756 (S9XFL7)
  an alpha-D-Man-(1->2)-alpha-D-Man-(1->2)-alpha-D-Man-(1->3)-[alpha-D-Man-(1->6)]-beta-D-Man-(1->4)-beta-D-GlcNAc-(1->4)-alpha-D-GlcNAc-diphospho-di-trans,poly-cis-dolichol + a di-trans,poly-cis-dolichyl beta-D-mannosyl phosphate = an alpha-D-Man-(1->2)-alpha-D-Man-(1->2)-alpha-D-Man-(1->3)-[alpha-D-Man-(1->3)-alpha-D-Man-(1->6)]-beta-D-Man-(1->4)-beta-D-GlcNAc-(1->4)-alpha-D-GlcNAc-diphospho-di-trans,poly-cis-dolichol + a di-trans,poly-cis-dolichyl phosphate + H(+) [RHEA:29527]
Member: dolichyl-P-Man:Man7GlcNAc2-PP-dolichol alpha-1,6-mannosyltransferase (EC 2.4.1.260). Genes: SPOG_04250 (S9VTN0)
  an alpha-D-Man-(1->2)-alpha-D-Man-(1->2)-alpha-D-Man-(1->3)-[alpha-D-Man-(1->2)-alpha-D-Man-(1->3)-alpha-D-Man-(1->6)]-beta-D-Man-(1->4)-beta-D-GlcNAc-(1->4)-alpha-D-GlcNAc-diphospho-di-trans,poly-cis-dolichol + a di-trans,poly-cis-dolichyl beta-D-mannosyl phosphate = an alpha-D-Man-(1->2)-alpha-D-Man-(1->2)-alpha-D-Man-(1->3)-[alpha-D-Man-(1->2)-alpha-D-Man-(1->3)-[alpha-D-Man-(1->6)]-alpha-D-Man-(1->6)]-beta-D-Man-(1->4)-beta-D-GlcNAc-(1->4)-alpha-D-GlcNAc-diphospho-di-trans,poly-cis-dolichol + a di-trans,poly-cis-dolichyl phosphate + H(+) [RHEA:29535]
Member: dolichyl-P-Glc:Glc2Man9GlcNAc2-PP-dolichol alpha-1,2-glucosyltransferase (EC 2.4.1.256). Genes: SPOG_00641 (S9XAR5)
  an alpha-D-Glc-(1->3)-alpha-D-Glc-(1->3)-alpha-D-Man-(1->2)-alpha-D-Man-(1->2)-alpha-D-Man-(1->3)-[alpha-D-Man-(1->2)-alpha-D-Man-(1->3)-[alpha-D-Man-(1->2)-alpha-D-Man-(1->6)]-alpha-D-Man-(1->6)]-beta-D-Man-(1->4)-beta-D-GlcNAc-(1->4)-alpha-D-GlcNAc-diphospho-di-trans,poly-cis-dolichol + a di-trans,poly-cis-dolichyl beta-D-glucosyl phosphate = a alpha-D-Glc-(1->2)-alpha-D-Glc-(1->3)-alpha-D-Glc-(1->3)-alpha-D-Man-(1->2)-alpha-D-Man-(1->2)-alpha-D-Man-(1->3)-[alpha-D-Man-(1->2)-alpha-D-Man-(1->3)-[alpha-D-Man-(1->2)-alpha-D-Man-(1->6)]-alpha-D-Man-(1->6)]-beta-D-Man-(1->4)-beta-D-GlcNAc-(1->4)-alpha-D-GlcNAc-diphospho-di-trans,poly-cis-dolichol + a di-trans,poly-cis-dolichyl phosphate + H(+) [RHEA:29543]
Member: dolichyl-P-Glc:Glc1Man9GlcNAc2-PP-dolichol alpha-1,3-glucosyltransferase (EC 2.4.1.265). Genes: SPOG_00321 (S9W0G5)
  an alpha-D-Glc-(1->3)-alpha-D-Man-(1->2)-alpha-D-Man-(1->2)-alpha-D-Man-(1->3)-[alpha-D-Man-(1->2)-alpha-D-Man-(1->3)-[alpha-D-Man-(1->2)-alpha-D-Man-(1->6)]-alpha-D-Man-(1->6)]-beta-D-Man-(1->4)-beta-D-GlcNAc-(1->4)-alpha-D-GlcNAc-diphospho-di-trans,poly-cis-dolichol + a di-trans,poly-cis-dolichyl beta-D-glucosyl phosphate = an alpha-D-Glc-(1->3)-alpha-D-Glc-(1->3)-alpha-D-Man-(1->2)-alpha-D-Man-(1->2)-alpha-D-Man-(1->3)-[alpha-D-Man-(1->2)-alpha-D-Man-(1->3)-[alpha-D-Man-(1->2)-alpha-D-Man-(1->6)]-alpha-D-Man-(1->6)]-beta-D-Man-(1->4)-beta-D-GlcNAc-(1->4)-alpha-D-GlcNAc-diphospho-di-trans,poly-cis-dolichol + a di-trans,poly-cis-dolichyl phosphate + H(+) [RHEA:31307]
Member: ditrans,polycis-polyprenyl diphosphate synthase [(2E,6E)-farnesyl diphosphate specific] (EC 2.5.1.87). Genes: SPOG_02857 (S9XJN9)
  n isopentenyl diphosphate + (2E,6E)-farnesyl diphosphate = a di-trans,poly-cis-polyprenyl diphosphate + n diphosphate [RHEA:53008]
Member: dolichyl-phosphate-mannose--protein mannosyltransferase (EC 2.4.1.109). Genes: SPOG_01830 (S9VY20)
  a di-trans,poly-cis-dolichyl beta-D-mannosyl phosphate + L-threonyl-[protein] = 3-O-(alpha-D-mannosyl)-L-threonyl-[protein] + a di-trans,poly-cis-dolichyl phosphate + H(+) [RHEA:53396]
  a di-trans,poly-cis-dolichyl beta-D-mannosyl phosphate + L-seryl-[protein] = 3-O-(alpha-D-mannosyl)-L-seryl-[protein] + a di-trans,poly-cis-dolichyl phosphate + H(+) [RHEA:17377]
Member: polyprenal reductase (EC 1.3.1.94). Genes: SPOG_01754 (S9W249)
  a di-trans,poly-cis-dolichal + NADP(+) = a di-trans,poly-cis-polyprenal + NADPH + H(+) [RHEA:80727]
Other members. Genes: SPOG_03492 (S9VPY8), SPOG_01337 (S9VTR3), SPOG_01148 (S9VWR7), SPOG_03736 (S9VZT3), SPOG_00380 (S9W0L5), SPOG_01058 (S9X018), SPOG_00506 (S9XE78), SPOG_04872 (S9XEJ6), SPOG_03170 (S9XIY8)
